Riboflavin metabolism in Endozoicomonas elysicola DSM 22380
Subsystem of EMBL GEMs Endozoicomonas elysicola DSM 22380, a genome-scale metabolic model of Endozoicomonas elysicola DSM 22380. It holds 3 reactions and 4 genes.
The model file names no subsystems; reactions are grouped by the subsystem or pathway that their identifiers have in BiGG, VMH, KEGG or MetaCyc, so a group may be only a fragment of its pathway.

1. ACP1 FMN (ACP1_FMN), EC 3.1.3.2
   FMN + H2O -> Phosphate + Riboflavin  (cytosol)
   Genes: WP_020582623.1

2. GTP cyclohydrolase II (GTPCII)
   GTP + 3 H2O -> Formate + 2 H+ + Diphosphate + 2 5 Diamino 6 hydroxy 4 5 phosphoribosylamino pyrimidine  (cytosol)
   Genes: WP_020581092.1 or WP_026258049.1

3. Diaminohydroxyphosphoribosylaminopyrimidine deaminase (DHPPDA)
   H+ + H2O + 2 5 Diamino 6 hydroxy 4 5 phosphoribosylamino pyrimidine -> 5-Amino-6-(5'-phosphoribosylamino)uracil + Ammonium  (cytosol)
   Genes: WP_020581084.1